EMBL GEMs Legionella hackeliae ATCC 35250: Fatty acid activation
Organism: Legionella hackeliae ATCC 35250
6 reactions and 2 genes.
The model file names no subsystems; reactions are grouped by the subsystem or pathway that their identifiers have in BiGG, VMH, KEGG or MetaCyc, so a group may be only a fragment of its pathway.

1. Fatty acid  CoA ligase  hexadecanoate (FACOAL160), EC 6.2.1.3
   ATP + CoA + Hexadecanoate (n-C16:0) → AMP + Palmitoyl-CoA (n-C16:0CoA) + Diphosphate  (cytosol)
   Genes: WP_045107251.1 or WP_045107522.1

2. Fatty acid  CoA ligase  hexadecenoate (FACOAL161)
   ATP + CoA + Hexadecenoate (n-C16:1) → AMP + Hexadecenoyl-CoA (n-C16:1CoA) + Diphosphate  (cytosol)
   Genes: WP_045107251.1

3. Fatty acid  CoA ligase  octadecanoate (FACOAL180), EC 6.2.1.3
   ATP + CoA + Octadecanoate (n-C18:0) → AMP + Diphosphate + Stearoyl-CoA (n-C18:0CoA)  (cytosol)
   Genes: WP_045107251.1

4. Fatty acid  CoA ligase  octadecenoate (FACOAL181)
   ATP + CoA + Octadecenoate (n-C18:1) → AMP + Octadecenoyl-CoA (n-C18:1CoA) + Diphosphate  (cytosol)
   Genes: WP_045107251.1

5. Fatty-acid--CoA ligase (FACOAL200)
   ATP + CoA + Arachidic acid → AMP + Diphosphate + Arachidyl coenzyme A  (cytosol)
   Genes: WP_045107251.1

6. Fatty-acid--CoA ligase (octanoate) (FACOAL80), EC 6.2.1.3
   ATP + CoA + Octanoate (n-C8:0) → AMP + Octanoyl-CoA (n-C8:0CoA) + Diphosphate  (cytosol)
   Genes: WP_045107251.1

Genes: WP_045107251.1, WP_045107522.1